L-rhamnose metabolism in Brenneria goodwinii

Class: Carbohydrate metabolism. Proteins placed by automatic annotation (unreviewed entries).

Member: L-rhamnose mutarotase (EC 5.1.3.32). Genes: rhaM (BN1221_02144c, A0A0G4JUV9)
  alpha-L-rhamnose = beta-L-rhamnose [RHEA:25584]
